Clusters of the STRING functional association network
Organism: Selaginella moellendorffii
Each line gives the genes, then the name.

D8QQG4_SELML, D8QRG3_SELML, D8QU45_SELML, D8QUP1_SELML, D8QV40_SELML, D8QYV4_SELML, D8QZD7_SELML, D8R2M6_SELML, D8R4V3_SELML, D8R4V5_SELML, D8R8H2_SELML, D8RGA8_SELML, D8RHS2_SELML, D8RJD8_SELML, D8RWH2_SELML, D8S0J5_SELML, D8S440_SELML, D8S4Y3_SELML, D8SAD5_SELML, D8SPQ3_SELML, D8ST79_SELML, D8T1E7_SELML, D8T2E4_SELML, D8TDK8_SELML -> Sphingolipid metabolism
D8QQG4_SELML, D8QRG3_SELML, D8QZD7_SELML, D8R2M6_SELML, D8R8H2_SELML, D8RGA8_SELML, D8RHS2_SELML, D8RJD8_SELML, D8RWH2_SELML, D8S0J5_SELML, D8S4Y3_SELML, D8SAD5_SELML, D8SPQ3_SELML, D8ST79_SELML, D8T2E4_SELML, D8TDK8_SELML -> Sphingolipid metabolism
D8QQQ4_SELML, D8QT61_SELML, D8R0N0_SELML, D8R2E4_SELML, D8R876_SELML, D8R963_SELML, D8REB8_SELML, D8RFB0_SELML, D8RHV7_SELML, D8RMF8_SELML, D8RQC6_SELML, D8RRL0_SELML, D8RXG6_SELML, D8S7R3_SELML, D8T1L4_SELML, D8T430_SELML, D8T4S3_SELML, D8T4S4_SELML, D8T9W6_SELML -> Eukaryotic translation initiation factor 2B complex, and Response to benomyl
D8QZD7_SELML, D8R2M6_SELML, D8RHS2_SELML, D8S4Y3_SELML, D8SPQ3_SELML, D8T2E4_SELML -> Ceramide kinase activity, and Sphingolipid metabolism
D8QQG4_SELML, D8QRG3_SELML, D8R8H2_SELML, D8S0J5_SELML, D8SAD5_SELML -> Mixed, incl. Sphinganine kinase activity, and Sphingolipid delta4-desaturase
D8QQQ4_SELML, D8R0N0_SELML, D8R876_SELML, D8R963_SELML, D8REB8_SELML, D8RFB0_SELML, D8RHV7_SELML, D8RMF8_SELML, D8RQC6_SELML, D8S7R3_SELML, D8T1L4_SELML, D8T430_SELML, D8T9W6_SELML -> Eukaryotic translation initiation factor 2B complex
D8QU45_SELML, D8QUP1_SELML, D8QV40_SELML, D8R4V3_SELML, D8S440_SELML, D8T1E7_SELML -> C-palmitoyltransferase activity, and 3-keto-sphinganine metabolic process
D8R876_SELML, D8REB8_SELML, D8S7R3_SELML, D8T1L4_SELML, D8T9W6_SELML -> Eukaryotic translation initiation factor 2B complex
D8QVK2_SELML, D8QYT6_SELML, D8RAC0_SELML, D8REY6_SELML, D8RIH0_SELML, D8SF20_SELML -> sphinganine-1-phosphate aldolase activity, and Lipid kinase activity
D8R0C4_SELML, D8RD08_SELML, D8RDJ6_SELML, D8RFX0_SELML, D8S8H6_SELML -> Linoleic acid (LA) metabolism, and Sphingosine N-acyltransferase activity
D8R0Q2_SELML, OEP16L1-2, D8SW00_SELML, D8T0I7_SELML, D8TB57_SELML, D8TEQ1_SELML -> TIM22 mitochondrial import inner membrane insertion complex
D8RJ42_SELML, D8RT79_SELML, D8SI07_SELML, GT64B1-2, D8SQM2_SELML -> GDP-mannose transmembrane transport, and Inositol phosphoceramide metabolic process
D8R5Z6_SELML, D8R6L9_SELML, D8RBT1_SELML, D8RNK1_SELML, D8RQ26_SELML, D8RTC4_SELML, D8RXU7_SELML, D8RYN7_SELML, D8RZJ9_SELML, D8S4C5_SELML, D8SG66_SELML, D8SNS1_SELML, D8SQR6_SELML, D8SS63_SELML, D8SUW0_SELML, D8SX26_SELML, D8SX57_SELML, D8SXS8_SELML, D8T6U1_SELML, D8T7U3_SELML -> Mixed, incl. Cytochrome b5, heme-binding site, and Protein of unknown function DUF620
D8R6L9_SELML, D8RBT1_SELML, D8RNK1_SELML, D8RQ26_SELML, D8RYN7_SELML, D8S4C5_SELML, D8SS63_SELML, D8SUW0_SELML, D8SX57_SELML, D8SXS8_SELML, D8T6U1_SELML -> Mixed, incl. Protein of unknown function DUF620, and Sterol desaturase Scs7
D8RBT1_SELML, D8RQ26_SELML, D8SUW0_SELML, D8SX57_SELML, D8SXS8_SELML, D8T6U1_SELML -> NADH:cytochrome b5 reductase-like, and Cytochrome b5, heme-binding site
D8R5Z6_SELML, D8RTC4_SELML, D8RZJ9_SELML, D8SG66_SELML, D8SQR6_SELML -> MOSC domain, and Serine/threonine-protein kinase-like protein CCR3/CCR4
D8QMX8_SELML, D8QNP0_SELML, D8QQB1_SELML, D8QR26_SELML, D8QTM6_SELML, D8QTN0_SELML, D8R502_SELML, D8R7A4_SELML, D8R7V9_SELML, mBAC2-1, D8RAS6_SELML, D8RDX4_SELML, IP5P4-1, D8RG76_SELML, D8RG82_SELML, D8RH61_SELML, D8RIM4_SELML, IP5P2-1, D8RMI2_SELML, D8RRB3_SELML, D8RRX2_SELML, D8RUY8_SELML, D8RV00_SELML, D8RX78_SELML, D8S403_SELML, D8S5E0_SELML, D8S5F1_SELML, D8S8Q6_SELML, IP5P1-1, D8SER1_SELML, D8SES1_SELML, D8SFH8_SELML, D8SHM5_SELML, D8SHP5_SELML, D8SHQ6_SELML, D8SJM3_SELML, D8SKB4_SELML, IP5P2-2, D8SLL5_SELML, D8SM79_SELML, D8SNF6_SELML, D8SNH0_SELML, D8SP37_SELML, D8SRI3_SELML, D8SVF2_SELML, D8T009_SELML, D8T018_SELML, D8T0Q9_SELML, D8T3W2_SELML, D8T4R8_SELML, D8T5X9_SELML, D8T7B5_SELML, IP5P1-2 -> Depolymerisation of the Nuclear Lamina, and Inositol-polyphosphate 5-phosphatase activity
D8QR26_SELML, D8QTN0_SELML, D8R7V9_SELML, D8RAS6_SELML, D8RG76_SELML, D8RG82_SELML, D8RH61_SELML, D8RIM4_SELML, D8RUY8_SELML, D8RV00_SELML, D8S5E0_SELML, D8S5F1_SELML, D8S8Q6_SELML, D8SER1_SELML, D8SES1_SELML, D8SHM5_SELML, D8SHP5_SELML, D8SHQ6_SELML, D8SKB4_SELML, D8SNF6_SELML, D8SP37_SELML, D8SRI3_SELML, D8SVF2_SELML, D8T009_SELML, D8T018_SELML, D8T0Q9_SELML, D8T4R8_SELML, D8T5X9_SELML, D8T7B5_SELML -> Depolymerisation of the Nuclear Lamina
D8QR26_SELML, D8QTN0_SELML, D8R7V9_SELML, D8RAS6_SELML, D8RG76_SELML, D8RG82_SELML, D8RH61_SELML, D8RIM4_SELML, D8RUY8_SELML, D8RV00_SELML, D8S8Q6_SELML, D8SER1_SELML, D8SES1_SELML, D8SHM5_SELML, D8SHP5_SELML, D8SHQ6_SELML, D8SP37_SELML, D8SRI3_SELML, D8T009_SELML, D8T018_SELML, D8T4R8_SELML, D8T5X9_SELML, D8T7B5_SELML -> Depolymerisation of the Nuclear Lamina
D8QR26_SELML, D8RAS6_SELML, D8RG76_SELML, D8RG82_SELML, D8RH61_SELML, D8RIM4_SELML, D8RUY8_SELML, D8RV00_SELML, D8S8Q6_SELML, D8SER1_SELML, D8SHM5_SELML, D8SHP5_SELML, D8SHQ6_SELML, D8SP37_SELML, D8T009_SELML, D8T018_SELML, D8T4R8_SELML, D8T5X9_SELML -> Depolymerisation of the Nuclear Lamina
D8RAS6_SELML, D8RG76_SELML, D8RG82_SELML, D8RH61_SELML, D8RUY8_SELML, D8RV00_SELML, D8SER1_SELML, D8SHM5_SELML, D8SHP5_SELML, D8SHQ6_SELML, D8T009_SELML, D8T018_SELML, D8T5X9_SELML -> Mixed, incl. LIPIN family, and Phytol kinase activity
D8RAS6_SELML, D8RG76_SELML, D8RH61_SELML, D8SER1_SELML, D8SHM5_SELML, D8SHQ6_SELML, D8T5X9_SELML -> LIPIN family, and Phytol kinase activity
D8RG82_SELML, D8RUY8_SELML, D8SHP5_SELML, D8T009_SELML, D8T018_SELML -> LIPIN family, and Depolymerisation of the Nuclear Lamina
D8QQQ4_SELML, D8R0N0_SELML, D8R963_SELML, D8RHV7_SELML, D8T430_SELML -> Eukaryotic translation initiation factor 2B complex
D8QMX8_SELML, D8QNP0_SELML, D8QQB1_SELML, D8QTM6_SELML, D8R502_SELML, D8R7A4_SELML, mBAC2-1, D8RDX4_SELML, IP5P4-1, IP5P2-1, D8RMI2_SELML, D8RRB3_SELML, D8RRX2_SELML, D8RX78_SELML, D8S403_SELML, IP5P1-1, D8SFH8_SELML, D8SJM3_SELML, IP5P2-2, D8SLL5_SELML, D8SM79_SELML, D8SNH0_SELML, D8T3W2_SELML, IP5P1-2 -> Inositol-polyphosphate 5-phosphatase activity, and Mitochondrial carrier protein
D8QMX8_SELML, D8QQB1_SELML, D8QTM6_SELML, D8R502_SELML, D8R7A4_SELML, mBAC2-1, IP5P4-1, D8RMI2_SELML, D8RRB3_SELML, D8RRX2_SELML, D8RX78_SELML, D8S403_SELML, IP5P1-1, D8SJM3_SELML, D8SLL5_SELML, D8SM79_SELML, D8SNH0_SELML, D8T3W2_SELML, IP5P1-2 -> Mitochondrial carrier protein, and Inositol-polyphosphate 5-phosphatase activity
D8QMX8_SELML, D8QTM6_SELML, D8R7A4_SELML, D8RRX2_SELML, D8SJM3_SELML, D8SM79_SELML -> Mitochondrial carrier protein, and Dullard phosphatase domain, eukaryotic
D8R502_SELML, D8RMI2_SELML, D8S403_SELML, D8SLL5_SELML, D8SNH0_SELML -> Coenzyme A transport, and RNA polymerase II CTD heptapeptide repeat phosphatase activity
D8QMQ5_SELML, D8QSZ1_SELML, D8QTJ1_SELML, D8QUX0_SELML, D8QXF2_SELML, D8R0T9_SELML, D8R264_SELML, D8R6F0_SELML, D8R7G9_SELML, D8RBS9_SELML, D8RMS8_SELML, D8RMT1_SELML, D8RMT6_SELML, D8RPR1_SELML, D8RPY0_SELML, D8RQW5_SELML, D8RXU9_SELML, D8RZP6_SELML, D8RZY7_SELML, D8RZZ4_SELML, D8S0D9_SELML, D8S0E2_SELML, D8S116_SELML, D8S4K3_SELML, D8SB27_SELML, D8SB31_SELML, D8SBS5_SELML, D8SE33_SELML, D8SFH7_SELML, D8SLV9_SELML, D8SVI2_SELML, D8SWP2_SELML, D8T0M8_SELML, D8T3N5_SELML, D8T794_SELML, D8T9K0_SELML, D8T9K1_SELML, D8TA80_SELML -> Mixed, incl. Peptidase S9, prolyl oligopeptidase, catalytic domain, and Neurolysin/Thimet oligopeptidase, domain 2
D8QMQ5_SELML, D8QSZ1_SELML, D8QTJ1_SELML, D8QXF2_SELML, D8R0T9_SELML, D8R264_SELML, D8R6F0_SELML, D8R7G9_SELML, D8RBS9_SELML, D8RMS8_SELML, D8RMT1_SELML, D8RMT6_SELML, D8RPY0_SELML, D8RXU9_SELML, D8RZP6_SELML, D8S0D9_SELML, D8S0E2_SELML, D8S116_SELML, D8S4K3_SELML, D8SB27_SELML, D8SB31_SELML, D8SBS5_SELML, D8SE33_SELML, D8SFH7_SELML, D8SLV9_SELML, D8SVI2_SELML, D8T0M8_SELML, D8T794_SELML -> Mixed, incl. Neurolysin/Thimet oligopeptidase, domain 2, and Aminopeptidase P, N-terminal
D8QMQ5_SELML, D8QSZ1_SELML, D8QXF2_SELML, D8R264_SELML, D8R6F0_SELML, D8R7G9_SELML, D8RBS9_SELML, D8RMT1_SELML, D8RMT6_SELML, D8RPY0_SELML, D8RXU9_SELML, D8RZP6_SELML, D8S0D9_SELML, D8S0E2_SELML, D8S4K3_SELML, D8SB27_SELML, D8SB31_SELML, D8SBS5_SELML, D8SE33_SELML, D8SLV9_SELML, D8SVI2_SELML, D8T0M8_SELML, D8T794_SELML -> Metalloprotease, and Aminopeptidase P, N-terminal
D8RBS9_SELML, D8RMT1_SELML, D8RXU9_SELML, D8S0D9_SELML, D8S0E2_SELML, D8SB27_SELML, D8SB31_SELML, D8SVI2_SELML, D8T0M8_SELML, D8T794_SELML -> Mixed, incl. Peptidase M76 family, and Mitochondrial intermediate peptidase
D8RBS9_SELML, D8S0E2_SELML, D8SB27_SELML, D8SVI2_SELML, D8T794_SELML -> Mixed, incl. Peptidase M76 family, and Mitochondrial intermediate peptidase
D8QMQ5_SELML, D8QSZ1_SELML, D8QXF2_SELML, D8R264_SELML, D8R6F0_SELML, D8R7G9_SELML, D8RPY0_SELML, D8RZP6_SELML, D8S4K3_SELML, D8SBS5_SELML, D8SE33_SELML -> Mixed, incl. Peptidase S9A, prolyl oligopeptidase, and Tripeptidyl peptidase II
D8QMQ5_SELML, D8QXF2_SELML, D8R7G9_SELML, D8RPY0_SELML, D8RZP6_SELML, D8SE33_SELML -> Tripeptidyl peptidase II , and Aminopeptidase P, N-terminal
D8QUX0_SELML, D8RZY7_SELML, D8SWP2_SELML, D8T3N5_SELML, D8T9K0_SELML, D8T9K1_SELML, D8TA80_SELML -> Incretin synthesis, secretion, and inactivation, and Prolyl oligopeptidase family
D8QRB3_SELML, D8QYY0_SELML, D8R4V8_SELML, D8R5M5_SELML, D8RA90_SELML, D8RE78_SELML, D8RJI8_SELML, D8RRJ0_SELML, D8RYT4_SELML, D8S436_SELML, D8S5U3_SELML, D8SC59_SELML, D8SFC2_SELML, D8SIT2_SELML, D8SMV7_SELML, D8SNC7_SELML, D8SNY0_SELML, D8SRE7_SELML, D8SSC6_SELML, D8STV2_SELML, D8SV05_SELML, D8SW99_SELML, D8SWY5_SELML, D8T648_SELML -> Peptidase S26, and Signal peptidase complex
D8QRB3_SELML, D8R5M5_SELML, D8RE78_SELML, D8RJI8_SELML, D8RRJ0_SELML, D8RYT4_SELML, D8S436_SELML, D8S5U3_SELML, D8SC59_SELML, D8SFC2_SELML, D8SIT2_SELML, D8SMV7_SELML, D8SNC7_SELML, D8SRE7_SELML, D8SSC6_SELML, D8STV2_SELML, D8SV05_SELML, D8T648_SELML -> Signal peptide processing
D8QRB3_SELML, D8RJI8_SELML, D8RRJ0_SELML, D8RYT4_SELML, D8S436_SELML, D8S5U3_SELML, D8SC59_SELML, D8SMV7_SELML, D8SNC7_SELML, D8SRE7_SELML, D8SSC6_SELML, D8SV05_SELML, D8T648_SELML -> Signal peptidase complex, and Cyanate hydratase
D8QRB3_SELML, D8RRJ0_SELML, D8RYT4_SELML, D8S5U3_SELML, D8SMV7_SELML, D8SNC7_SELML, D8SRE7_SELML, D8SV05_SELML -> Signal peptidase complex, and Cyanate hydratase
